Pyruvate metabolism in Mycobacterium moriokaense CIP105393
Subsystem of EMBL GEMs Mycobacterium moriokaense CIP105393, a genome-scale metabolic model of Mycobacterium moriokaense CIP105393. It holds 10 reactions and 13 genes.
The model file names no subsystems; reactions are grouped by the subsystem or pathway that their identifiers have in BiGG, VMH, KEGG or MetaCyc, so a group may be only a fragment of its pathway.

reaction | equation | compartment | EC | gene rule | PMID
Acetate kinase | Acetate + ATP ⇌ Acetyl phosphate + ADP | cytosol | 2.7.2.15 | WP_083156830.1 | -
Phosphotransacetylase | Acetyl-CoA + Phosphate ⇌ Acetyl phosphate + CoA | cytosol | 2.3.1.8 | WP_083156831.1 | -
Acetyl-CoA synthetase | Acetate + ATP + CoA → Acetyl-CoA + AMP + Diphosphate | cytosol | 6.2.1.1 | WP_083155031.1 or WP_083155280.1 or WP_083155757.1 | -
Acetaldehyde dehydrogenase (acetylating) | Acetaldehyde + CoA + NAD+ ⇌ Acetyl-CoA + H+ + NADH | cytosol | 1.2.1.10 | WP_083156685.1 | -
Aldose reductase (acetol) | Acetol + H+ + NADPH → (S)-Propane-1,2-diol + NADP+ | cytosol | - | - | -
D-Lactaldehyde NAD+ oxidoreductase (glutathione-formylating) | Reduced glutathione + D-Lactaldehyde + NAD+ ⇌ H+ + (R)-S-Lactoylglutathione + NADH | cytosol | - | WP_083151026.1 or WP_083153572.1 or WP_083156708.1 | -
L LACD | L-Lactate + 2 Ferricytochrome c → Pyruvate + 2 Ferrocytochrome c C42H53FeN8O6S2 | cytosol | - | WP_083156060.1 | -
Pyruvate decarboxylase | H+ + Pyruvate → Acetaldehyde + CO2 | cytosol | 4.1.1.1 | WP_083150681.1 | -
Alcohol dehydrogenase  reverse rxn  acetaldehyde   ethanol | Acetaldehyde + H+ + NADH → Ethanol + NAD+ | cytosol | 1.1.1.71 | WP_083150991.1 | -
Alcohol dehydrogenase (ethanol) | Ethanol + NAD+ ⇌ Acetaldehyde + H+ + NADH | cytosol | 1.1.1.71 | WP_083148895.1 or WP_083150991.1 or WP_083153572.1 or WP_083156708.1 | -